7,8-dihydroneopterin triphosphate biosynthesis in Circaetus pectoralis

Class: Cofactor biosynthesis. Proteins placed by automatic annotation (unreviewed entries).

Sub-pathway: 7,8-dihydroneopterin triphosphate from GTP
Step 1 of 1: GTP cyclohydrolase I (EC 3.5.4.16). Genes: Gch1 (CIRPEC_R05500, A0A7L4A0I4)
  GTP + H2O = 7,8-dihydroneopterin 3'-triphosphate + formate + H(+) [RHEA:17473]
